Organism: Salisediminibacterium halotolerans. Proteins placed by automatic annotation (unreviewed entries).

Sub-pathway: adenosylcobalamin from cob(II)yrinate a,c-diamide
Step 2 of 7: corrinoid adenosyltransferase (EC 2.5.1.17). Genes: SAMN05444126_101105 (A0A1H9P858)
  2 cob(II)alamin + reduced [electron-transfer flavoprotein] + 2 ATP = 2 adenosylcob(III)alamin + 2 triphosphate + oxidized [electron-transfer flavoprotein] + 3 H(+) [RHEA:28671]
  2 cob(II)yrinate a,c diamide + reduced [electron-transfer flavoprotein] + 2 ATP = 2 adenosylcob(III)yrinate a,c-diamide + 2 triphosphate + oxidized [electron-transfer flavoprotein] + 3 H(+) [RHEA:11528]

Pathway: adenosylcobalamin biosynthesis (cofactor biosynthesis) in Salisediminibacterium halotolerans.
